A KEGG organism pathway
Organism: Macaca mulatta (rhesus monkey) (Eukaryotes > Animals > Mammals > Primates)
Genes are placed on KEGG's reference pathway by orthology. The organism may not use every step.

Interactions and regulation (reference wiring, genes placed by orthology)
* Key: -> activation, -| inhibition, => induced expression, =| repressed expression, --- binding, -+- dissociation, ..> indirect effect, -/- lost interaction, ... state change.
* TGFA -> EGFR
* EGFR -> SHC1 group (SHC1, SHC2, SHC3, SHC4); PIK3CA group (PIK3CA, PIK3CD, PIK3CB, PIK3R1, PIK3R3, PIK3R2)
* EGFR -> PLCG1/PLCG2 (indirect effect)
* SHC1 group -> GRB2
* GRB2 -> SOS2/SOS1
* SOS2/SOS1 -> HRAS/KRAS/NRAS
* HRAS/KRAS/NRAS -> ARAF/BRAF/RAF1
* ARAF/BRAF/RAF1 -> MAP2K1/MAP2K2 (phosphorylation)
* MAP2K1/MAP2K2 -> MAPK1/MAPK3 (phosphorylation)
* PLCG1/PLCG2 -> D-myo-Inositol 1,4,5-trisphosphate; Diacylglycerol
* Diacylglycerol -> PRKCA/PRKCB/PRKCG
* PRKCA/PRKCB/PRKCG -> ELK1/114672301 [ELK1]
* PIK3CA group -> Phosphatidylinositol-3,4,5-trisphosphate
* Phosphatidylinositol-3,4,5-trisphosphate -> AKT1/AKT2/AKT3
* AKT1/AKT2/AKT3 -> MTOR (indirect effect)
* AKT1/AKT2/AKT3 -| BAD
* BAD -| BCL2L1
* MTOR -> RPS6KB1/RPS6KB2
* Calcium cation -> PRKCA/PRKCB/PRKCG
* RB1 -/- E2F1/E2F2/E2F3
* IGF2 -> IGF1R
* IGF1R -> SHC1 group; PIK3CA group
* the complex of TERT/114675385 [TERT] + TERC -> DNA
* PTEN -/- Phosphatidylinositol-3,4,5-trisphosphate
* TP53 -/- CDKN1A; GADD45G/GADD45A/GADD45B; BAX; BAK1/114675515 [BAK]; DDB2/114672263 [DDB2]; POLK
* CDKN2A -/- the complex of CDK4/CDK6 + CCND1
* the complex of CDK4/CDK6 + CCND1 phosphorylates RB1
* RB1 -+- E2F1/E2F2/E2F3
* TGFB1/TGFB2/TGFB3 -> the complex of TGFBR1 + TGFBR2/114675335 [TGFBR2]
* the complex of TGFBR1 + TGFBR2/114675335 [TGFBR2] -/- SMAD2/SMAD3
* SMAD2/SMAD3 --- SMAD4
* WNT1 group (WNT1, WNT2, WNT2B, WNT3A, WNT3, WNT4, WNT5A, WNT5B, WNT6, WNT7A, WNT7B, WNT8B, WNT8A, WNT9A, WNT9B, WNT10A, WNT10B, WNT11, WNT16) -> the complex of LRP6/LRP5 + FZD7 group (FZD7, FZD1, FZD2, FZD3, FZD4, FZD8, FZD5, FZD6, FZD9, FZD10)
* FZD7 group -> DVL3/DVL1/DVL2
* DVL3/DVL1/DVL2 --- FRAT1/FRAT2
* DVL3/DVL1/DVL2 -| GSK3B
* Superoxide -| KEAP1
* KEAP1 -| NFE2L2
* Acrolein -| KEAP1
* Hydroperoxyl radical -| KEAP1
* 4-Hydroxynonenal -| KEAP1
* the complex of AXIN1/AXIN2 + APC/APC2 + GSK3B -| the complex of CSNK1A1L/CSNK1A1 + CTNNB1 (phosphorylation)
* Hydrogen peroxide -| KEAP1
* Nitric oxide -| KEAP1
* CTNNB1 -> TCF7 group (TCF7, TCF7L1, TCF7L2, LEF1)
* TCF7 group => MYC; CCND1
* Hydroxyl radical -| KEAP1
* NFE2L2 => HMOX1; NQO1; GSTM5 group (GSTM5, MGST3, MGST2, GSTM4, GSTM2, GSTM1, GSTT2B, GSTM3, GSTT1, GSTT4, MGST1, GSTA2, GSTA1, GSTA3, GSTA4, GSTO2, GSTO1, GSTP1, 699679 [GST], 706634 [GST], 709417 [GST], 711533 [GST]); TXNRD3/TXNRD1/TXNRD2
* HGF -> MET
* MET -> GRB2; GAB1
* GAB1 -> PIK3CA group
* AKT1/AKT2/AKT3 -| BAD (phosphorylation)
* the complex of ARID1B/ARID1A + ACTB/ACTG1/705671 [ACTB_G1] + PHF10/DPF3/DPF1 + ACTL6A/ACTL6B + SMARCD1/SMARCD3/SMARCD2 + SMARCE1 --- the complex of SMARCB1 + SMARCC2/SMARCC1 + SMARCA2/SMARCA4
* the complex of SMARCB1 + SMARCC2/SMARCC1 + SMARCA2/SMARCA4 --- the complex of ARID2 + PBRM1 + SMARCE1 + BRD7 + ACTB/ACTG1/705671 [ACTB_G1] + ACTL6A/ACTL6B + SMARCD1/SMARCD3/SMARCD2 + PHF10/DPF3/DPF1

Genes
* WNT2 (704991): protein Wnt-2 precursor [K00182]
* WNT2B (705773): protein Wnt-2b [K00182]
* WNT3A (696200): protein Wnt-3a [K00312]
* WNT3 (716909): proto-oncogene Wnt-3 [K00312]
* NQO1 (705635): NAD(P)H dehydrogenase [quinone] 1 [K00355; EC 1.6.5.2]
* WNT4 (707864): protein Wnt-4 isoform X1 [K00408]
* WNT5A (705692): protein Wnt-5a isoform X2 [K00444]
* WNT5B (721685): protein Wnt-5b [K00444]
* WNT6 (700573): protein Wnt-6 isoform X1 [K00445]
* HMOX1 (719266): heme oxygenase 1 [K00510; EC 1.14.14.18]
* WNT7A (693419): protein Wnt-7a [K00572]
* WNT7B (713864): protein Wnt-7b isoform X2 [K00572]
* WNT8B (710242): protein Wnt-8b [K00714]
* WNT8A (713764): protein Wnt-8a [K00714]
* GSTM5 (100426406): glutathione S-transferase Mu 5 [K00799; EC 2.5.1.18]
* MGST3 (695275): microsomal glutathione S-transferase 3 [K00799; EC 2.5.1.18]
* MGST2 (697983): microsomal glutathione S-transferase 2 precursor [K00799; EC 2.5.1.18]
* 699679: glutathione S-transferase theta-4 [K00799; EC 2.5.1.18]
* GSTM4 (699923): glutathione S-transferase Mu 4 [K00799; EC 2.5.1.18]
* GSTM2 (700053): glutathione S-transferase mu 2 [K00799; EC 2.5.1.18]
* GSTM1 (700178): glutathione S-transferase Mu 1 [K00799; EC 2.5.1.18]
* GSTT2B (700185): glutathione S-transferase theta 2 [K00799; EC 2.5.1.18]
* GSTM3 (700303): glutathione S-transferase Mu 3 [K00799; EC 2.5.1.18]
* GSTT1 (700314): glutathione S-transferase theta-1 [K00799; EC 2.5.1.18]
* GSTT4 (700446): glutathione S-transferase theta-4 [K00799; EC 2.5.1.18]
* MGST1 (701652): microsomal glutathione S-transferase 1 [K00799; EC 2.5.1.18]
* 706634: glutathione S-transferase theta-2B isoform X1 [K00799; EC 2.5.1.18]
* GSTA2 (709037): glutathione S-transferase alpha 2 [K00799; EC 2.5.1.18]
* GSTA1 (709232): glutathione S-transferase alpha 1 [K00799; EC 2.5.1.18]
* 709417: glutathione S-transferase A5 [K00799; EC 2.5.1.18]
* GSTA3 (709498): glutathione S-transferase A3 [K00799; EC 2.5.1.18]
* GSTA4 (709666): glutathione S-transferase A4 [K00799; EC 2.5.1.18]
* 711533: glutathione S-transferase A1-like [K00799; EC 2.5.1.18]
* GSTO2 (715291): glutathione S-transferase omega-2 [K00799; EC 2.5.1.18]
* GSTO1 (716078): glutathione S-transferase omega-1 [K00799; EC 2.5.1.18]
* PIK3CA (709959): phosphatidylinositol 4,5-bisphosphate 3-kinase catalytic subunit alpha isoform [K00922; EC 2.7.1.153]
* PIK3CD (710552): phosphatidylinositol 4,5-bisphosphate 3-kinase catalytic subunit delta isoform isoform X1 [K00922; EC 2.7.1.153]
* PIK3CB (716098): phosphatidylinositol 4,5-bisphosphate 3-kinase catalytic subunit beta isoform isoform X1 [K00922; EC 2.7.1.153]
* WNT9A (696326): protein Wnt-9a isoform X1 [K01064]
* WNT9B (716877): protein Wnt-9b [K01064]
* PTEN (705121): phosphatidylinositol 3,4,5-trisphosphate 3-phosphatase and dual-specificity protein phosphatase PTEN [K01110; EC 3.1.3.16, 3.1.3.48, 3.1.3.67]
* PLCG1 (697069): 1-phosphatidylinositol 4,5-bisphosphate phosphodiesterase gamma-1 isoform X1 [K01116; EC 3.1.4.11]
* WNT10A (700692): protein Wnt-10a [K01357]
* WNT10B (708906): protein Wnt-10b precursor [K01357]
* WNT11 (696845): protein Wnt-11 isoform X2 [K01384]
* WNT16 (694069): protein Wnt-16 isoform X1 [K01558]
* APC (693443): adenomatous polyposis coli protein isoform X1 [K02085]
* APC2 (707345): adenomatous polyposis coli protein 2 isoform X1 [K02085]
* CDK4 (715650): cyclin-dependent kinase 4 [K02089; EC 2.7.11.22]
* CDK6 (701822): cyclin-dependent kinase 6 [K02091; EC 2.7.11.22]
* CTNNB1 (574265): catenin beta-1 [K02105]
* AXIN1 (100424087): axin-1 isoform X1 [K02157]
* BAD (717740): bcl2-associated agonist of cell death [K02158]
* BAX (718948): apoptosis regulator BAX [K02159]
* FZD2 (712381): frizzled-2 [K02235]
* FZD3 (713839): frizzled-3 precursor [K02329]
* DVL3 (100423838): segment polarity protein dishevelled homolog DVL-3 isoform X1 [K02353]
* DVL1 (705864): segment polarity protein dishevelled homolog DVL-1 isoform X1 [K02353]
* DVL2 (714381): segment polarity protein dishevelled homolog DVL-2 [K02353]
* FZD4 (704754): frizzled-4 precursor [K02354]
* FZD8 (708368): frizzled-8 [K02375]
* FZD5 (710796): frizzled-5 [K02375]
* FZD6 (694625): frizzled-6 precursor [K02376]
* FZD7 (703064): frizzled-7 [K02432]
* FZD1 (703942): frizzled-1 [K02432]
* TCF7 (710234): transcription factor 7 isoform X3 [K02620]
* PIK3R1 (698996): phosphatidylinositol 3-kinase regulatory subunit alpha [K02649]
* PIK3R3 (707310): phosphatidylinositol 3-kinase regulatory subunit gamma [K02649]
* PIK3R2 (719367): phosphatidylinositol 3-kinase regulatory subunit beta [K02649]
* PRKCA (718412): protein kinase C alpha type [K02677; EC 2.7.11.13]
* HRAS (698830): GTPase HRas [K02833]
* FZD9 (716392): frizzled-9 [K02842]
* FZD10 (717812): frizzled-10 [K02842]
* LRP6 (695843): low-density lipoprotein receptor-related protein 6 precursor [K03068]
* LRP5 (721605): low-density lipoprotein receptor-related protein 5 isoform X1 [K03068]
* FRAT1 (705609): proto-oncogene FRAT1 [K03069]
* GSK3B (713114): glycogen synthase kinase-3 beta isoform X1 [K03083; EC 2.7.11.26]
* FRAT2 (705730): GSK-3-binding protein FRAT2 [K03096]
* SOS2 (705601): son of sevenless homolog 2 [K03099]
* SOS1 (713777): son of sevenless homolog 1 isoform X1 [K03099]
* WNT1 (709009): proto-oncogene Wnt-1 [K03209]
* POLK (705713): DNA polymerase kappa isoform X1 [K03511; EC 2.7.7.7]
* EGFR (613027): epidermal growth factor receptor isoform X1 [K04361; EC 2.7.10.1]
* GRB2 (702041): growth factor receptor-bound protein 2 [K04364]
* BRAF (693554): serine/threonine-protein kinase B-raf isoform X1 [K04365; EC 2.7.11.1]
* RAF1 (694725): RAF proto-oncogene serine/threonine-protein kinase [K04366; EC 2.7.11.1]
* MAP2K1 (710415): dual specificity mitogen-activated protein kinase kinase 1 [K04368; EC 2.7.12.2]
* MAP2K2 (721821): dual specificity mitogen-activated protein kinase kinase 2 isoform X1 [K04369; EC 2.7.12.2]
* MAPK1 (698569): mitogen-activated protein kinase 1 [K04371; EC 2.7.11.24]
* MAPK3 (708938): mitogen-activated protein kinase 3 isoform X1 [K04371; EC 2.7.11.24]
* 114672301: ETS domain-containing protein Elk-1-like isoform X1 [K04375]
* ELK1 (712610): ETS domain-containing protein Elk-1 [K04375]
* MYC (694626): myc proto-oncogene protein [K04377]
* AXIN2 (718566): axin-2 isoform X1 [K04385]
* 114675335: LOW QUALITY PROTEIN: TGF-beta receptor type-2-like [K04388; EC 2.7.11.30]
* TGFBR2 (703088): TGF-beta receptor type-2 precursor [K04388; EC 2.7.11.30]
* GADD45G (697835): growth arrest and DNA damage-inducible protein GADD45 gamma [K04402]
* GADD45A (701054): growth arrest and DNA damage-inducible protein GADD45 alpha [K04402]
* GADD45B (711257): growth arrest and DNA damage-inducible protein GADD45 beta [K04402]
* TP53 (716170): cellular tumor antigen p53 [K04451]
* AKT1 (697747): RAC-alpha serine/threonine-protein kinase [K04456; EC 2.7.11.1]
* AKT2 (700591): RAC-beta serine/threonine-protein kinase [K04456; EC 2.7.11.1]
* AKT3 (714717): RAC-gamma serine/threonine-protein kinase [K04456; EC 2.7.11.1]
* TCF7L1 (694560): transcription factor 7-like 1 isoform X2 [K04490]
* TCF7L2 (701759): transcription factor 7-like 2 isoform X9 [K04491]
* LEF1 (695776): lymphoid enhancer-binding factor 1 isoform X3 [K04492]
* SMAD2 (697581): mothers against decapentaplegic homolog 2 [K04500]
* SMAD4 (701803): mothers against decapentaplegic homolog 4 [K04501]
* CCND1 (574320): G1/S-specific cyclin-D1 [K04503]
* BCL2L1 (713035): bcl-2-like protein 1 [K04570]
* TGFBR1 (714952): TGF-beta receptor type-1 isoform X2 [K04674; EC 2.7.11.30]
* RPS6KB1 (711979): ribosomal protein S6 kinase beta-1 isoform X1 [K04688; EC 2.7.11.1]
* RPS6KB2 (721731): ribosomal protein S6 kinase beta-2 isoform X2 [K04688; EC 2.7.11.1]
* IGF1R (708227): insulin-like growth factor 1 receptor precursor [K05087; EC 2.7.10.1]
* MET (704562): hepatocyte growth factor receptor precursor [K05099; EC 2.7.10.1]
* HGF (708316): hepatocyte growth factor isoform X3 [K05460]
* NFE2L2 (707606): nuclear factor erythroid 2-related factor 2 [K05638]
* ACTB (574285): actin, cytoplasmic 1 [K05692]
* 705671: actin, cytoplasmic 2-like [K05692]
* ACTG1 (713687): actin, cytoplasmic 2 [K05692]
* PLCG2 (714173): 1-phosphatidylinositol 4,5-bisphosphate phosphodiesterase gamma-2 isoform X1 [K05859; EC 3.1.4.11]
* SHC1 (718982): SHC-transforming protein 1 [K06279]
* RB1 (704871): retinoblastoma-associated protein [K06618]
* E2F3 (713904): transcription factor E2F3 isoform X1 [K06620]
* CDKN2A (709988): cyclin-dependent kinase inhibitor 2A [K06621]
* CDKN1A (719199): cyclin-dependent kinase inhibitor 1 [K06625]
* MTOR (106992736): serine/threonine-protein kinase mTOR [K07203; EC 2.7.11.1]
* KRAS (707977): GTPase KRas [K07827]
* NRAS (709089): GTPase NRas [K07828]
* TGFA (613031): protransforming growth factor alpha isoform X2 [K08774]
* ARAF (707169): serine/threonine-protein kinase A-Raf [K08845; EC 2.7.11.1]
* CSNK1A1L (695190): casein kinase I isoform alpha-like [K08957; EC 2.7.11.1]
* CSNK1A1 (710775): casein kinase I isoform alpha [K08957; EC 2.7.11.1]
* E2F2 (710200): transcription factor E2F2 [K09389]
* GAB1 (700367): GRB2-associated-binding protein 1 [K09593]
* 114672263: DNA damage-binding protein 2 [K10140]
* DDB2 (713813): DNA damage-binding protein 2 [K10140]
* KEAP1 (720514): kelch-like ECH-associated protein 1 [K10456]
* 114675385: telomerase reverse transcriptase-like [K11126; EC 2.7.7.49]
* TERT (709865): telomerase reverse transcriptase [K11126; EC 2.7.7.49]
* ACTL6A (708935): actin-like protein 6A [K11340]
* SMARCA2 (696973): probable global transcription activator SNF2L2 isoform X1 [K11647; EC 5.6.2.-]
* SMARCA4 (716067): transcription activator BRG1 isoform X1 [K11647; EC 5.6.2.-]
* SMARCB1 (699190): SWI/SNF-related matrix-associated actin-dependent regulator of chromatin subfamily B member 1 [K11648]
* SMARCC2 (709158): SWI/SNF complex subunit SMARCC2 isoform X1 [K11649]
* SMARCC1 (711134): SWI/SNF complex subunit SMARCC1 isoform X1 [K11649]
* SMARCD1 (712130): SWI/SNF-related matrix-associated actin-dependent regulator of chromatin subfamily D member 1 isoform X2 [K11650]
* SMARCD3 (715080): SWI/SNF-related matrix-associated actin-dependent regulator of chromatin subfamily D member 3 [K11650]
* SMARCD2 (717461): SWI/SNF-related matrix-associated actin-dependent regulator of chromatin subfamily D member 2 isoform X1 [K11650]
* SMARCE1 (701310): SWI/SNF-related matrix-associated actin-dependent regulator of chromatin subfamily E member 1 [K11651]
* ACTL6B (712643): actin-like protein 6B [K11652]
* ARID1B (708362): AT-rich interactive domain-containing protein 1B isoform X9 [K11653]
* ARID1A (719949): AT-rich interactive domain-containing protein 1A isoform X1 [K11653]
* BRD7 (694850): bromodomain-containing protein 7 isoform X1 [K11723]
* PBRM1 (696361): protein polybromo-1 isoform X1 [K11757]
* ARID2 (703823): AT-rich interactive domain-containing protein 2 [K11765]
* TGFB1 (106992315): transforming growth factor beta-1 proprotein isoform X2 [K13375]
* TGFB2 (707540): transforming growth factor beta-2 precursor [K13376]
* TGFB3 (703239): transforming growth factor beta-3 precursor [K13377]
* IGF2 (710802): insulin-like growth factor II isoform X2 [K13769]
* 114675515: bcl-2 homologous antagonist/killer-like [K14021]
* BAK1 (706534): bcl-2 homologous antagonist/killer [K14021]
* SHC2 (721021): SHC-transforming protein 2 [K17447]
* SHC3 (574275): SHC-transforming protein 3 [K17448]
* SHC4 (714611): SHC-transforming protein 4 [K17449]
* E2F1 (714126): transcription factor E2F1 [K17454]
* PRKCB (701195): protein kinase C beta type [K19662; EC 2.7.11.13]
* PRKCG (720263): protein kinase C gamma type [K19663; EC 2.7.11.13]
* TXNRD3 (100425412): thioredoxin reductase 3 [K22182; EC 1.8.1.9]
* TXNRD1 (701062): thioredoxin reductase 1, cytoplasmic [K22182; EC 1.8.1.9]
* TXNRD2 (712475): thioredoxin reductase 2, mitochondrial precursor [K22182; EC 1.8.1.9]
* TERC (100429884): telomerase RNA component [K22183]
* PHF10 (695325): PHD finger protein 10 isoform X1 [K22197]
* DPF3 (714778): LOW QUALITY PROTEIN: zinc finger protein DPF3 [K22198]
* DPF1 (719503): zinc finger protein neuro-d4 isoform X1 [K22198]
* SMAD3 (711355): mothers against decapentaplegic homolog 3 [K23605]
* GSTP1 (721704): glutathione S-transferase P [K23790; EC 2.5.1.18]

Name of this pathway: Hepatocellular carcinoma - Macaca mulatta (rhesus monkey)
KEGG pathway mcc05225
Class: Human Diseases > Cancer: specific types

Hepatocellular carcinoma (HCC) is a major type of primary liver cancer and one of the rare human neoplasms etiologically linked to viral factors. It has been shown that, after HBV/HCV infection and alcohol or aflatoxin B1 exposure, genetic and epigenetic changes occur. The recurrent mutated genes were found to be highly enriched in multiple key driver signaling processes, including telomere maintenance, TP53, cell cycle regulation, the Wnt/beta-catenin pathway (CTNNB1 and AXIN1), the phosphatidylinositol-3 kinase (PI3K)/AKT/mammalian target of rapamycin (mTOR) pathway. Recent studies using whole-exome sequencing have revealed recurrent mutations in new driver genes involved in the chromatin remodelling (ARID1A and ARID2) and the oxidative stress (NFE2L2) pathways.
